Organism: Salinicola socius. Proteins placed by automatic annotation (unreviewed entries).

Sub-pathway: GMP from XMP (L-Gln route)
Step 1 of 1: GMP synthase (glutamine-hydrolyzing) (EC 6.3.5.2). Genes: guaA (BTW07_07335, A0A1Q8STB7)
  XMP + L-glutamine + ATP + H2O = GMP + L-glutamate + AMP + diphosphate + 2 H(+) [RHEA:11680]

Pathway: GMP biosynthesis (purine metabolism) in Salinicola socius.
